Organism: Caballeronia insecticola. Proteins placed by automatic annotation (unreviewed entries).

Sub-pathway: (S)-dihydroorotate from bicarbonate
Step 1 of 3: carbamoyl-phosphate synthase (glutamine-hydrolyzing) (EC 6.3.5.5); glutaminase (EC 3.5.1.2). Genes: carA (BRPE64_ACDS19380, R4WZ85)
  hydrogencarbonate + L-glutamine + 2 ATP + H2O = carbamoyl phosphate + L-glutamate + 2 ADP + phosphate + 2 H(+) [RHEA:18633]
  L-glutamine + H2O = L-glutamate + NH4(+) [RHEA:15889]
Step 1 of 3: carbamoyl-phosphate synthase (glutamine-hydrolyzing) (EC 6.3.5.5); carbamoyl-phosphate synthase (ammonia) (EC 6.3.4.16). Genes: carB (BRPE64_ACDS19370, R4WXE6)
  hydrogencarbonate + L-glutamine + 2 ATP + H2O = carbamoyl phosphate + L-glutamate + 2 ADP + phosphate + 2 H(+) [RHEA:18633]
  hydrogencarbonate + NH4(+) + 2 ATP = carbamoyl phosphate + 2 ADP + phosphate + 2 H(+) [RHEA:18029]
Step 2 of 3: aspartate carbamoyltransferase (EC 2.1.3.2). Genes: pyrB (BRPE64_ACDS22060, R4WSM7), BRPE64_BCDS04200 (R4WZS1)
  carbamoyl phosphate + L-aspartate = N-carbamoyl-L-aspartate + phosphate + H(+) [RHEA:20013]
Step 3 of 3: dihydroorotase (EC 3.5.2.3). Genes: pyrC (BRPE64_ACDS03260, R4WMI3)
  (S)-dihydroorotate + H2O = N-carbamoyl-L-aspartate + H(+) [RHEA:24296]

Sub-pathway: orotate from (S)-dihydroorotate (quinone route)
Step 1 of 1: dihydroorotate dehydrogenase (quinone) (EC 1.3.5.2). Genes: pyrD (BRPE64_ACDS16290, R4WH39)
  (S)-dihydroorotate + a quinone = orotate + a quinol [RHEA:30187]

Sub-pathway: UMP from orotate
Step 1 of 2: orotate phosphoribosyltransferase (EC 2.4.2.10). Genes: pyrE (BRPE64_ACDS26200, R4WJ51)
  orotidine 5'-phosphate + diphosphate = orotate + 5-phospho-alpha-D-ribose 1-diphosphate [RHEA:10380]
Step 2 of 2: orotidine-5'-phosphate decarboxylase (EC 4.1.1.23). Genes: pyrF (BRPE64_ACDS23470, R4WY32)
  orotidine 5'-phosphate + H(+) = UMP + CO2 [RHEA:11596]

Pathway: UMP biosynthesis via de novo pathway (pyrimidine metabolism) in Caballeronia insecticola.
